One subsystem of EMBL GEMs Microtetraspora glauca NRRL B 3735, a genome-scale metabolic model of Microtetraspora glauca NRRL B 3735: 22 reactions and 38 genes.
The model file names no subsystems; reactions are grouped by the subsystem or pathway that their identifiers have in BiGG, VMH, KEGG or MetaCyc, so a group may be only a fragment of its pathway.

1. Alcohol dehydrogenase (ethanol, NADP), EC 1.1.1.1, 1.1.1.184, 1.1.1.2
   Ethanol + Nicotinamide adenine dinucleotide phosphate ⇌ Acetaldehyde + H+ + Nicotinamide adenine dinucleotide phosphate - reduced  (cytosol)
   Genes: WP_030495427.1

2. Enolase, EC 4.2.1.11
   D-Glycerate 2-phosphate ⇌ H2O + Phosphoenolpyruvate  (cytosol)
   Genes: WP_030496646.1 or WP_030496705.1

3. Pyruvate kinase, EC 2.7.1.40
   ADP + H+ + Phosphoenolpyruvate → ATP + Pyruvate  (cytosol)
   Genes: WP_030492909.1 or WP_030495345.1

4. Pyruvate dehydrogenase, EC 2.3.1.12
   Coenzyme A + Nicotinamide adenine dinucleotide + Pyruvate → Acetyl-CoA + CO2 + Nicotinamide adenine dinucleotide - reduced  (cytosol)
   Genes: WP_030493830.1 and WP_030495320.1 and WP_030496787.1

5. Glycine-cleavage complex, EC 1.8.1.4
   Nicotinamide adenine dinucleotide + Dihydrolipolprotein → H+ + Nicotinamide adenine dinucleotide - reduced + Lipoylprotein  (cytosol)
   Genes: WP_030496194.1 and WP_030497176.1

6. Hexokinase (D-glucose:ATP), EC 2.7.1.2
   ATP + D-Glucose → ADP + D-Glucose 6-phosphate + H+  (cytosol)
   Genes: WP_030494628.1 or WP_030496444.1 or WP_030497582.1 or WP_081959694.1

7. Glucose-6-phosphate isomerase, EC 5.3.1.9
   D-Glucose 6-phosphate ⇌ D-Fructose 6-phosphate  (cytosol)
   Genes: WP_030492850.1

8. Fructose 6-phosphate aldolase, EC 4.1.2
   D-Fructose 6-phosphate ⇌ Dihydroxyacetone + Glyceraldehyde 3-phosphate  (cytosol)

9. Fructose-bisphosphate aldolase, EC 4.1.2.13
   D-Fructose 1,6-bisphosphate ⇌ Dihydroxyacetone phosphate + Glyceraldehyde 3-phosphate  (cytosol)
   Genes: WP_030493356.1 or WP_030497342.1

10. Triose-phosphate isomerase, EC 5.3.1.1
   Dihydroxyacetone phosphate ⇌ Glyceraldehyde 3-phosphate  (cytosol)
   Genes: WP_030492851.1 or WP_030492852.1

11. Glyceraldehyde-3-phosphate dehydrogenase, EC 1.2.1.59
   Glyceraldehyde 3-phosphate + Nicotinamide adenine dinucleotide + Phosphate ⇌ 3-Phospho-D-glyceroyl phosphate + H+ + Nicotinamide adenine dinucleotide - reduced  (cytosol)
   Genes: WP_030492853.1 or WP_030497480.1

12. Glyceraldehyde-3-phosphate dehydrogenase (NAD(P)+) (phosphorylating), EC 1.2.1.59
   3-Phospho-D-glyceroyl phosphate + H+ + Nicotinamide adenine dinucleotide phosphate - reduced → Glyceraldehyde 3-phosphate + Nicotinamide adenine dinucleotide phosphate + Phosphate  (cytosol)
   Genes: WP_030493104.1

13. Phosphoglycerate kinase, EC 2.7.2.3
   3-Phospho-D-glycerate + ATP ⇌ 3-Phospho-D-glyceroyl phosphate + ADP  (cytosol)
   Genes: WP_030492852.1

14. Phosphofructokinase, EC 2.7.1.11
   ATP + D-Fructose 6-phosphate → ADP + D-Fructose 1,6-bisphosphate + H+  (cytosol)
   Genes: WP_030492282.1 and WP_030494774.1

15. Fructose-bisphosphatase, EC 3.1.3.11
   D-Fructose 1,6-bisphosphate + H2O → D-Fructose 6-phosphate + Phosphate  (cytosol)
   Genes: WP_030492732.1 or WP_030496057.1

16. PEPCK re, EC 4.1.1.32
   GTP + Oxaloacetate → CO2 + GDP + Phosphoenolpyruvate  (cytosol)
   Genes: WP_030497665.1

17. Phosphoglycerate mutase, EC 5.4.2.12
   D-Glycerate 2-phosphate ⇌ 3-Phospho-D-glycerate  (cytosol)
   Genes: WP_030494107.1 or WP_030495174.1 or WP_030495558.1 or WP_030496217.1 or WP_030496247.1

18. 1,4-alpha-glucan branching enzyme (glycogen -> bglycogen), EC 2.4.1.18
   Glycogen → Branching glycogen  (cytosol)
   Genes: WP_030492547.1

19. Glycogen debranching enzyme (bglycogen -> glycogen), EC 2.4.1.18
   Branching glycogen → Glycogen  (cytosol)
   Genes: WP_030492536.1 or WP_030494563.1

20. Glycogen phosphorylase
   Glycogen + Phosphate → D-Glucose 1-phosphate  (cytosol)
   Genes: WP_030492542.1 or WP_030492547.1

21. Glucose-1-phosphate adenylyltransferase, EC 2.7.7.27
   ATP + D-Glucose 1-phosphate + H+ → ADPglucose + Diphosphate  (cytosol)
   Genes: WP_030494751.1

22. Glycogen synthase (ADPGlc), EC 2.4.1.21
   ADPglucose → ADP + Glycogen + H+  (cytosol)
   Genes: WP_030496791.1

Subsystem: Glycolysis / Gluconeogenesis